Gut microbiome atlas model msp_1801: Lipopolysaccharide biosynthesis
Organism: Haemophilus parahaemolyticus (metagenomic species pangenome msp_1801)
11 reactions.
The model file names no subsystems; reactions are grouped by the subsystem or pathway that their identifiers have in BiGG, VMH, KEGG or MetaCyc, so a group may be only a fragment of its pathway.

1. 2-Dehydro-3-deoxy-D-octonate-8-phosphate, EC 2.5.1.55, 4.1.2.16
   H2O + Phosphoenolpyruvate + D-Arabinose5-phosphate => Phosphate + H+ + 3-Deoxy-D-manno-octulosonate8-phosphate  (cytosol)

2. 3-Deoxy-D-manno-octulosonate-8-phosphate 8-phosphohydrolase, EC 3.1.3.45
   H2O + 3-Deoxy-D-manno-octulosonate8-phosphate => Phosphate + H+ + KDO  (cytosol)

3. CTP:3-deoxy-D-manno-octulosonate cytidylyltransferase, EC 2.7.7.38
   CTP + KDO => PPi + CMP-KDO  (cytosol)

4. D-glycero-D-manno-hepose 1-phosphate adenyltransferase, EC 2.7.-.-, 2.7.7.-
   ATP + D-Glycero-D-manno-heptose1-phosphate <=> PPi + ADP-D-glycero-D-manno-heptose  (cytosol)

5. ADP-D-glycero-D-manno-heptose 6-epimerase, EC 5.1.3.20
   ADP-D-glycero-D-manno-heptose <=> ADP-L-glycero-D-manno-heptose  (cytosol)

6. sedoheptulose 7-phosphate isomerase, EC 5.-.-.-
   Sedoheptulose7-phosphate <=> D-Glycero-D-manno-heptose7-phosphate  (cytosol)

7. D-glycero-D-manno-heptose 7-phosphate kinase, EC 2.7.-.-, 2.7.1.-
   ATP + D-Glycero-D-manno-heptose7-phosphate => ADP + D-Glycero-D-manno-heptose1-7-bisphosphate  (cytosol)

8. UDP-3-O-(3-hydroxymyristoyl)glucosamine acyltransferase, EC 2.3.1.-
   UDP-3-O-(beta-hydroxymyristoyl)-D-glucosamine + HMA => H+ + UDP-2,3-bis(3-hydroxytetradecanoyl)glucosamine + ACP  (cytosol)

9. UDP-2,3-bis(3-hydroxytetradecanoyl)-beta-D-glucosamine:2,3-bis-(3-, EC 2.4.1.182
   UDP-2,3-bis(3-hydroxytetradecanoyl)glucosamine + Lipid X <=> UDP + Lipid A disaccharide  (cytosol)

10. (R)-3-Hydroxytetradecanoly-[acyl-carrier-protein]:UDP-N-acetyl-, EC 2.3.1.129
   UDP-N-acetylglucosamine + HMA => UDP-3-O-(beta-hydroxymyristoyl)-N-acetylglucosamine + ACP  (cytosol)

11. Endotoxin Synthesis (myristoyl transferase), EC 2.3.1.-
   Lauroyl-KDO2-lipid IV(A) + Myristoyl-ACP => kdo2-lipid a + ACP  (cytosol)